# SMIM13
Organism: Homo sapiens
Evidence: text mining, prediction, high-throughput screens or automatic expansion of pathway diagrams; not curated as such by hand
Identifier: P0DJ93
Protein name: Small integral membrane protein 13

Text-mined or predicted regulation:
1. Transcription factors without a cited paper, each regulates transcription of SMIM13: IRF9, ZNF197 [ReMap, DoRothEA confidence D]; THAP11 [HOCOMOCO, ReMap, DoRothEA confidence C]

Intercellular roles and location: intracellular, transmembrane